Organism: Croceibacter atlanticus HTCC2559, genome GCF_000196315.1 (Bacteroidota); 5 of 12 orthologous groups of one pathway present.

- ArgA, N-acetylglutamate synthase (COG1246; EC 2.3.1.1): CA2559_RS08930 (WP_013187551.1, 151 aa)
- ArgD, Acetylornithine aminotransferase (COG4992; EC 2.6.1.11;EC 2.6.1.17): CA2559_RS06755 (WP_013187107.1, 398 aa), CA2559_RS08490 (WP_013187461.1, 425 aa)
- ArgE, Acetylornithine deacetylase (COG0624; EC 3.5.1.16): CA2559_RS05005 (WP_041240918.1, 462 aa)
- CarA, Carbamoylphosphate synthase small subunit (COG0505; EC 6.3.5.5): CA2559_RS05880 (WP_013186932.1, 373 aa)
- CarB, Carbamoylphosphate synthase large subunit (COG0458; EC 6.3.5.5): CA2559_RS12655 (WP_013188304.1, 950 aa)
Not found in this genome: ArgJ (COG1364), ArgB (COG0548), ArgC (COG0002), ArgD (COG0160), ArgF (COG0078), ArgG (COG0137), ArgH (COG0165)

Pathway or system: Arginine biosynthesis.
